GMP biosynthesis via salvage pathway in Arboricoccus pini

Class: Purine metabolism. Proteins placed by automatic annotation (unreviewed entries).

Sub-pathway: GMP from guanine
Step 1 of 1: hypoxanthine phosphoribosyltransferase (EC 2.4.2.8); xanthine phosphoribosyltransferase (EC 2.4.2.22). Genes: gpt (SAMN07250955_101417, A0A212Q510)
  IMP + diphosphate = hypoxanthine + 5-phospho-alpha-D-ribose 1-diphosphate [RHEA:17973]
  GMP + diphosphate = guanine + 5-phospho-alpha-D-ribose 1-diphosphate [RHEA:25424]
  XMP + diphosphate = xanthine + 5-phospho-alpha-D-ribose 1-diphosphate [RHEA:10800]
